A KEGG organism pathway
Organism: Aphidius gifuensis (Eukaryotes > Animals > Insects > Hymenoptera)
Derived from the reference map by orthology, which does not show that the pathway is active here.

Reactions:
  Phenylpyruvate <=> L-Phenylalanine. L-Phenylalanine + 2-Oxoglutarate <=> Phenylpyruvate + L-Glutamate (R00694, EC 2.6.1.1, 2.6.1.5). Catalysed by tyrosine aminotransferase: Tat (122860155); aspartate aminotransferase, cytoplasmic: Got1 (122849726); aspartate aminotransferase, mitochondrial: Got2 (122860571).
  3-(4-Hydroxyphenyl)pyruvate <=> L-Tyrosine. L-Tyrosine + 2-Oxoglutarate <=> 3-(4-Hydroxyphenyl)pyruvate + L-Glutamate (R00734, EC 2.6.1.1, 2.6.1.5). Catalysed by tyrosine aminotransferase: Tat; aspartate aminotransferase, cytoplasmic: Got1; aspartate aminotransferase, mitochondrial: Got2.
  L-Phenylalanine => L-Tyrosine. Tetrahydrobiopterin + L-Phenylalanine + Oxygen <=> Dihydrobiopterin + L-Tyrosine + H2O (R01795, EC 1.14.16.1). Catalysed by phenylalanine-4-hydroxylase: Hn (122861095).

Name of this pathway: Phenylalanine, tyrosine and tryptophan biosynthesis - Aphidius gifuensis
KEGG pathway agif00400
Class: Metabolism > Amino acid metabolism
